Organism: Hanamia caeni. Proteins placed by automatic annotation (unreviewed entries).

Sub-pathway: (S)-3-hydroxy-3-methylglutaryl-CoA from (R)-mevalonate
Step 1 of 1: hydroxymethylglutaryl-CoA reductase (EC 1.1.1.88). Genes: EFY79_05165 (A0A3M9NMY6)
  (R)-mevalonate + 2 NAD(+) + CoA = (3S)-3-hydroxy-3-methylglutaryl-CoA + 2 NADH + 2 H(+) [RHEA:14833]

Pathway: (R)-mevalonate degradation (metabolic intermediate metabolism) in Hanamia caeni.
